Organism: Trifolium pratense
Source: MapMan bin assignment (PLAZA 5.0)

Genes assigned to this bin (4):
TPR.G24644, TPR.G31566, TPR.G13033, TPR.G9160

MapMan bin: Carbohydrate metabolism > sorbitol metabolism > sorbitol dehydrogenase
Identifier: 3.5.2
Parent bin: Carbohydrate metabolism > sorbitol metabolism
